Organism: Sphingobacterium haloxyli. Proteins placed by automatic annotation (unreviewed entries).

Sub-pathway: chorismate from D-erythrose 4-phosphate and phosphoenolpyruvate
Step 3 of 7: 3-dehydroquinate dehydratase (EC 4.2.1.10). Genes: aroQ (C5745_05245, A0A2S9J738)
  3-dehydroquinate = 3-dehydroshikimate + H2O [RHEA:21096]
Step 5 of 7: shikimate kinase (EC 2.7.1.71). Genes: aroK (C5745_18275, A0A2S9IY27)
  shikimate + ATP = 3-phosphoshikimate + ADP + H(+) [RHEA:13121]
Step 6 of 7: 3-phosphoshikimate 1-carboxyvinyltransferase (EC 2.5.1.19). Genes: aroA (C5745_06470, A0A2S9J5U8)
  3-phosphoshikimate + phosphoenolpyruvate = 5-O-(1-carboxyvinyl)-3-phosphoshikimate + phosphate [RHEA:21256]
Step 7 of 7: chorismate synthase (EC 4.2.3.5). Genes: aroC (C5745_06465, A0A2S9J5V5)
  5-O-(1-carboxyvinyl)-3-phosphoshikimate = chorismate + phosphate [RHEA:21020]

Pathway: chorismate biosynthesis (metabolic intermediate biosynthesis) in Sphingobacterium haloxyli.
